A KEGG organism pathway
Organism: Peterkaempfera bronchialis (Prokaryotes > Bacteria > Actinomycetota > Peterkaempfera)
The steps and any description are KEGG's general ones. This genome's genes are matched to them by orthology.

## Genes
- C7M71_020730: undecaprenyl/decaprenyl-phosphate alpha-N-acetylglucosaminyl 1-phosphate transferase [K02851; EC 2.7.8.33, 2.7.8.35]

The pathway described above: O-Antigen repeat unit biosynthesis - Peterkaempfera bronchialis
KEGG pathway stri00542
Class: Metabolism > Glycan biosynthesis and metabolism

O-antigen is a repetitive glycan polymer synthesized as the most variable part in the lipopolysaccharide (LPS) biosynthesis (map00541). Structural diversity of O-antigen repeat units results from genetic diversity as summarized here for completely sequenced Escherichia coli genomes, many of which are for pathogenic strains.
